Protoporphyrin-IX biosynthesis in Vibrio superstes NBRC 103154

Class: Porphyrin-containing compound metabolism. Proteins placed by automatic annotation (unreviewed entries).

Sub-pathway: 5-aminolevulinate from L-glutamyl-tRNA(Glu)
Step 1 of 2: glutamyl-tRNA reductase (EC 1.2.1.70). Genes: hemA (VSU01S_40640, A0A511QWR1)
  (S)-4-amino-5-oxopentanoate + tRNA(Glu) + NADP(+) = L-glutamyl-tRNA(Glu) + NADPH + H(+) [RHEA:12344]
Step 2 of 2: glutamate-1-semialdehyde 2,1-aminomutase (EC 5.4.3.8). Genes: hemL (VSU01S_33060, A0A511QUN5)
  (S)-4-amino-5-oxopentanoate = 5-aminolevulinate [RHEA:14265]

Sub-pathway: coproporphyrinogen-III from 5-aminolevulinate
Step 1 of 4: porphobilinogen synthase (EC 4.2.1.24). Genes: VSU01S_03570 (A0A511QNL1)
  2 5-aminolevulinate = porphobilinogen + 2 H2O + H(+) [RHEA:24064]
Step 2 of 4: hydroxymethylbilane synthase (EC 2.5.1.61). Genes: hemC (VSU01S_38140, A0A511QW23)
  4 porphobilinogen + H2O = hydroxymethylbilane + 4 NH4(+) [RHEA:13185]
Step 3 of 4: uroporphyrinogen-III synthase (EC 4.2.1.75). Genes: hemD (VSU01S_38130, A0A511QW17)
  hydroxymethylbilane = uroporphyrinogen III + H2O [RHEA:18965]
Step 4 of 4: uroporphyrinogen decarboxylase (EC 4.1.1.37). Genes: hemE (VSU01S_30330, A0A511QTT3)
  uroporphyrinogen III + 4 H(+) = coproporphyrinogen III + 4 CO2 [RHEA:19865]

Sub-pathway: protoporphyrinogen-IX from coproporphyrinogen-III (AdoMet route)
Step 1 of 1: coproporphyrinogen dehydrogenase (EC 1.3.98.3). Genes: VSU01S_03650 (A0A511QLC1)
  coproporphyrinogen III + 2 S-adenosyl-L-methionine = protoporphyrinogen IX + 2 5'-deoxyadenosine + 2 L-methionine + 2 CO2 [RHEA:15425]

Sub-pathway: protoporphyrinogen-IX from coproporphyrinogen-III (O2 route)
Step 1 of 1: coproporphyrinogen oxidase (EC 1.3.3.3). Genes: hemF (VSU01S_33710, A0A511QWL4)
  coproporphyrinogen III + O2 + 2 H(+) = protoporphyrinogen IX + 2 CO2 + 2 H2O [RHEA:18257]

Sub-pathway: protoporphyrin-IX from protoporphyrinogen-IX
Step 1 of 1: protoporphyrinogen IX dehydrogenase (quinone) (EC 1.3.5.3). Genes: hemG (VSU01S_34420, A0A511QW39)
  protoporphyrinogen IX + 3 a ubiquinone = protoporphyrin IX + 3 a ubiquinol [RHEA:63936]
  protoporphyrinogen IX + 3 a menaquinone = protoporphyrin IX + 3 a menaquinol [RHEA:27409]
  protoporphyrinogen IX + 3 a quinone = protoporphyrin IX + 3 a quinol [RHEA:65032]
